Cellular respiration > oxidative phosphorylation > alternative NAD(P)H dehydrogenase activities
Brachypodium distachyon, MapMan bin assignment (PLAZA 5.0)

Identifier: 2.4.2
Parent bin: Cellular respiration > oxidative phosphorylation
Child terms with annotated genes: Cellular respiration > oxidative phosphorylation > alternative NAD(P)H dehydrogenase activities > type-II NAD(P)H dehydrogenase activities (6); Cellular respiration > oxidative phosphorylation > alternative NAD(P)H dehydrogenase activities > alternative oxidase (AOx) (4); Cellular respiration > oxidative phosphorylation > alternative NAD(P)H dehydrogenase activities > mitochondrial uncoupling protein (PUMP) (2)

Cellular respiration > oxidative phosphorylation > alternative NAD(P)H dehydrogenase activities > type-II NAD(P)H dehydrogenase activities (6):
- LOC100822518 (external alternative NAD(P)H-ubiquinone oxidoreductase B1, mitochondrial)
- LOC100822935 (external alternative NAD(P)H-ubiquinone oxidoreductase B3, mitochondrial)
- LOC100823664 (internal alternative NAD(P)H-ubiquinone oxidoreductase A1, mitochondrial)
- LOC100823745 (alternative NAD(P)H-ubiquinone oxidoreductase C1, chloroplastic/mitochondrial)
- LOC100830084 (internal alternative NAD(P)H-ubiquinone oxidoreductase A1, mitochondrial)
- LOC100834628 (external alternative NAD(P)H-ubiquinone oxidoreductase B2, mitochondrial)

Cellular respiration > oxidative phosphorylation > alternative NAD(P)H dehydrogenase activities > alternative oxidase (AOx) (4):
- LOC100833030 (ubiquinol oxidase 1b, mitochondrial)
- LOC100841536 (ubiquinol oxidase 1c, mitochondrial)
- LOC100832724 (ubiquinol oxidase 1b, mitochondrial)
- LOC100830584 (ubiquinol oxidase 1a, mitochondrial)

Cellular respiration > oxidative phosphorylation > alternative NAD(P)H dehydrogenase activities > mitochondrial uncoupling protein (PUMP) (2):
LOC100834437, LOC100844271
